Organism: Arabidopsis halleri

Inferred computationally, by protein orthology, from the curated rice pathway; names of forms and residue numbers follow that pathway's proteins.

Steps, following the curated links (steps without a link are placed after those that make their inputs):

Reaction 1: Tryptophan aminotransferase
Equation: 2OG + L-Trp -> L-Glu + indole-3-pyruvate
Compartment: cytosol
Catalyst: Homologues of Tryptophan aminotransferase (LOC_OS05G07720.1), L-tryptophan:2-oxoglutarate transaminase activity (EC 2.6.1.27)
Where:
  2OG = 2-oxoglutarate(2-)
  L-Trp = L-tryptophan zwitterion
  L-Glu = L-glutamate(1-)
  indole-3-pyruvate = 3-(indol-3-yl)pyruvic acid
  Homologues of Tryptophan aminotransferase (LOC_OS05G07720.1) = any of g03796, g10356, g13662
Next: step 2

Reaction 2: Indole-3-pyruvate decarboxylase
Equation: indole-3-pyruvate -> CO2 + indole acetaldehyde
Compartment: cytosol
Catalyst: Indole-3-pyruvic acid decarboxylase, indolepyruvate decarboxylase activity (EC 4.1.1.74)
Where:
  indole acetaldehyde = indol-3-ylacetaldehyde
  Indole-3-pyruvic acid decarboxylase = any of Homologues of Indole-3-pyruvic acid decarboxylase (LOC_OS07G49250.1), Homologues of tartronate-semialdehyde synthase
  Homologues of Indole-3-pyruvic acid decarboxylase (LOC_OS07G49250.1) = any of g09342, g28624, g00648
  Homologues of tartronate-semialdehyde synthase = any of g09342, g28624, g00648
Next: step 5

Reaction 3: indole-3-pyruvate+O2+NADPH+H+->indole-3-acetate+CO2+NADP++H2O
Equation: indole-3-pyruvate + O2 + NADPH + H+ -> IAA + CO2 + NADP+ + H2O
Compartment: cytosol
Where:
  IAA = indole-3-acetic acid

Reaction 4: L-tryptophan+NADPH+O2->indole-3-acetaldoxime+CO2+NADP++H2O
Equation: L-Trp + NADPH + H+ + O2 -> indole-3-acetaldoxime + CO2 + NADP+ + H2O
Compartment: cytosol
Catalyst: Homologues of Tryptophan monooxygenase (LOC_OS04G08828.1), tryptophan N-monooxygenase activity (EC 1.14.14.156)
Where:
  indole-3-acetaldoxime = indol-3-ylacetaldehyde oxime
  Homologues of Tryptophan monooxygenase (LOC_OS04G08828.1) = any of g09956, g24710, g02886, g21677, g01504
Next: step 5

Reaction 5: Indole-3-acetaldehyde oxidase
Equation: indole acetaldehyde + O2 + H2O -> IAA + H2O2
Compartment: cytosol
Catalyst: Homologues of Indole-3-acetaldehyde oxidase (LOC_OS07G18120.1), indole-3-acetaldehyde oxidase activity (EC 1.2.3.7)
Where:
  Homologues of Indole-3-acetaldehyde oxidase (LOC_OS07G18120.1) = any of g26187, g02089, g12022, g27351

Reaction 6: Aromatic-L-amino-acid decarboxylase
Equation: L-Trp -> CO2 + tryptamine
Compartment: cytosol
Catalyst: Homologues of Tryptophan decarboxylase (LOC_OS07G25590.1), aromatic-L-amino-acid decarboxylase activity (EC 4.1.1.28)
Where:
  Homologues of Tryptophan decarboxylase (LOC_OS07G25590.1) = any of g04378, g25857
Next: step 7
Leads on, in another pathway, to: Strictosidine synthase

Reaction 7: tryptamine+O2+NADPH->N-hydroxyl-tryptamine+H2O+NADP+
Equation: tryptamine + O2 + NADPH + H+ -> N-hydroxyl-tryptamine + H2O + NADP+
Compartment: cytosol
Catalyst: YUCCA like, oxidoreductase activity, acting on paired donors, with incorporation or reduction of molecular oxygen, NAD(P)H as one donor, and incorporation of one atom of oxygen (EC 1.14.13)
Where:
  YUCCA like = any of Homologues of YUCCA like (LOC_OS01G45760.1), Homologues of flavin monooxygenase (LOC_OS01G53200.1)
  Homologues of YUCCA like (LOC_OS01G45760.1) = any of g00711, g10598
  Homologues of flavin monooxygenase (LOC_OS01G53200.1) = any of g14077, g19974

Reaction 8: indole-3-acetonitrile+H2O->ammonia+indole-3-acetate
Equation: indole-3-acetonitrile + H2O -> NH3 + IAA
Compartment: cytosol
Catalyst: Homologues of Indole-3-acetonitrile nitrilase (LOC_OS02G42330.1), nitrilase activity (EC 3.5.5.1)
Where:
  Homologues of Indole-3-acetonitrile nitrilase (LOC_OS02G42330.1) = any of g25472, g25477, g11938, g25476

Participating genes (25): g00648, g00711, g01504, g02089, g02886, g03796, g04378, g09342, g09956, g10356, g10598, g11938, g12022, g13662, g14077, g19974, g21677, g24710, g25472, g25476, g25477, g25857, g26187, g27351, g28624

These steps make up the pathway: IAA biosynthesis I
Plant Reactome R-AHA-1119486; GO: obsolete indoleacetic acid biosynthetic process via tryptophan (GO:0009848)

Parent pathway: Hormone signaling, transport, and metabolism